Organism: Tautonia sociabilis. Proteins placed by automatic annotation (unreviewed entries).

Sub-pathway: protein N(6)-(lipoyl)lysine from octanoyl-[acyl-carrier-protein]
Step 1 of 2: lipoyl(octanoyl) transferase (EC 2.3.1.181). Genes: lipB (TsocGM_01010, A0A432MS31)
  octanoyl-[ACP] + L-lysyl-[protein] = N(6)-octanoyl-L-lysyl-[protein] + holo-[ACP] + H(+) [RHEA:17665]
Step 2 of 2: lipoyl synthase (EC 2.8.1.8). Genes: lipA (TsocGM_01015, A0A432MS24)
  [[Fe-S] cluster scaffold protein carrying a second [4Fe-4S](2+) cluster] + N(6)-octanoyl-L-lysyl-[protein] + 2 oxidized [2Fe-2S]-[ferredoxin] + 2 S-adenosyl-L-methionine + 4 H(+) = [[Fe-S] cluster scaffold protein] + N(6)-[(R)-dihydrolipoyl]-L-lysyl-[protein] + 4 Fe(3+) + 2 hydrogen sulfide + 2 5'-deoxyadenosine + 2 L-methionine + 2 reduced [2Fe-2S]-[ferredoxin] [RHEA:16585]

Pathway: protein lipoylation via endogenous pathway (protein modification) in Tautonia sociabilis.
